Pathway: Carbon fixation in photosynthetic organisms - Helicobacter cholecystus
KEGG pathway hcl00710
Organism: Helicobacter cholecystus (Prokaryotes > Bacteria > Campylobacterota > Helicobacter)
Genes are placed on KEGG's reference pathway by orthology. The organism may not use every step.
Class: Metabolism > Energy metabolism

Reductive pentose phosphate cycle (Calvin cycle) (module M00165, partly present):
Step 1: CO2 + D-Ribulose 1,5-bisphosphate => 3-Phospho-D-glycerate. Reaction R00024. No gene is listed for this step.
Step 2: 3-Phospho-D-glycerate => 3-Phospho-D-glyceroyl phosphate. ATP + 3-Phospho-D-glycerate <=> ADP + 3-Phospho-D-glyceroyl phosphate (R01512, EC 2.7.2.3). Catalysed by phosphoglycerate kinase: pgk (NCTC13205_00291).
Step 3: 3-Phospho-D-glyceroyl phosphate => D-Glyceraldehyde 3-phosphate. D-Glyceraldehyde 3-phosphate + Orthophosphate + NAD+ <=> 3-Phospho-D-glyceroyl phosphate + NADH + H+ (R01061, EC 1.2.1.12). Catalysed by glyceraldehyde 3-phosphate dehydrogenase (phosphorylating): gap (NCTC13205_00881), gap_2 (NCTC13205_00293).
Step 4: D-Glyceraldehyde 3-phosphate <=> Glycerone phosphate (R01015, EC 5.3.1.1). Catalysed by triosephosphate isomerase (TIM): tpiA (NCTC13205_00941).
Step 5: D-Glyceraldehyde 3-phosphate + Glycerone phosphate => D-Fructose 1,6-bisphosphate. D-Fructose 1,6-bisphosphate <=> Glycerone phosphate + D-Glyceraldehyde 3-phosphate (R01068, EC 4.1.2.13). Catalysed by fructose-bisphosphate aldolase, class II: fba (NCTC13205_00375).
Step 6: D-Fructose 1,6-bisphosphate => D-Fructose 6-phosphate. D-Fructose 1,6-bisphosphate + H2O <=> D-Fructose 6-phosphate + Orthophosphate (R00762, EC 3.1.3.11). Catalysed by fructose-1,6-bisphosphatase I: fbp (NCTC13205_00458).
Step 7: D-Fructose 6-phosphate + D-Glyceraldehyde 3-phosphate <=> D-Erythrose 4-phosphate + D-Xylulose 5-phosphate (R01067, EC 2.2.1.1). Catalysed by transketolase: tktA (NCTC13205_00117).
Step 8: D-Erythrose 4-phosphate + Glycerone phosphate => Sedoheptulose 1,7-bisphosphate. Sedoheptulose 1,7-bisphosphate <=> Glycerone phosphate + D-Erythrose 4-phosphate (R01829, EC 4.1.2.13). Catalysed by fructose-bisphosphate aldolase, class II: fba.
Step 9: From the product of step 7: D-Erythrose 4-phosphate + D-Fructose 6-phosphate => Sedoheptulose 7-phosphate + D-Glyceraldehyde 3-phosphate. Sedoheptulose 7-phosphate + D-Glyceraldehyde 3-phosphate <=> D-Erythrose 4-phosphate + D-Fructose 6-phosphate (R08575, EC 2.2.1.2). Catalysed by transaldolase: tal (NCTC13205_00274).
Step 10: From the product of step 8: Sedoheptulose 1,7-bisphosphate => Sedoheptulose 7-phosphate. Reaction R01845. No gene is listed for this step.
Step 11: Sedoheptulose 7-phosphate + D-Glyceraldehyde 3-phosphate <=> D-Ribose 5-phosphate + D-Xylulose 5-phosphate (R01641, EC 2.2.1.1). Catalysed by transketolase: tktA.
Step 12: D-Ribose 5-phosphate <=> D-Ribulose 5-phosphate (R01056, EC 5.3.1.6). Catalysed by ribose 5-phosphate isomerase B: rpiB (NCTC13205_00804).
Step 13: From the product of step 11: D-Xylulose 5-phosphate => D-Ribulose 5-phosphate. D-Ribulose 5-phosphate <=> D-Xylulose 5-phosphate (R01529, EC 5.1.3.1). Catalysed by ribulose-phosphate 3-epimerase: rep (NCTC13205_00457).
Step 14: D-Ribulose 5-phosphate => D-Ribulose 1,5-bisphosphate. Reaction R01523. No gene is listed for this step.

Further reactions:
(S)-Malate <=> Pyruvate + CO2. (S)-Malate + NADP+ <=> Pyruvate + CO2 + NADPH + H+ (R00216, EC 1.1.1.40). Catalysed by malate dehydrogenase (oxaloacetate-decarboxylating)(NADP+): maeB (NCTC13205_00140).
